Prephenate biosynthesis in Pseudidiomarina salinarum

Class: Metabolic intermediate biosynthesis. Proteins placed by automatic annotation (unreviewed entries).

Other members. Genes: tyrA (IDSA_11165, A0A094IT29)
